Arginine biosynthesis in Slackia heliotrinireducens DSM 20476

Genome GCF_000023885.1 (Actinomycetota); 10 of 12 orthologous groups present.

- ArgJ, Glutamate N-acetyltransferase (ornithine transacetylase) (COG1364; EC 2.3.1.1;EC 2.3.1.35): SHEL_RS10800 (WP_012799311.1, 432 aa)
  L-glutamate + acetyl-CoA = N-acetyl-L-glutamate + CoA + H(+); N(2)-acetyl-L-ornithine + L-glutamate = N-acetyl-L-glutamate + L-ornithine
- ArgB, N-acetylglutamate kinase (COG0548; EC 2.7.2.8): SHEL_RS10805 (WP_012799312.1, 330 aa)
  N-acetyl-L-glutamate + ATP = N-acetyl-L-glutamyl 5-phosphate + ADP
- ArgC, N-acetyl-gamma-glutamylphosphate reductase (COG0002; EC 1.2.1.38): SHEL_RS10795 (WP_012799310.1, 356 aa)
  N-acetyl-L-glutamate 5-semialdehyde + phosphate + NADP(+) = N-acetyl-L-glutamyl 5-phosphate + NADPH + H(+)
- ArgD, Acetylornithine aminotransferase (COG4992; EC 2.6.1.11;EC 2.6.1.17): SHEL_RS10810 (WP_012799313.1, 402 aa)
  N(2)-acetyl-L-ornithine + 2-oxoglutarate = N-acetyl-L-glutamate 5-semialdehyde + L-glutamate; N-succinyl-(2S,6S)-2,6-diaminopimelate + 2-oxoglutarate = (S)-2-succinylamino-6-oxoheptanedioate + L-glutamate
- ArgE, Acetylornithine deacetylase (COG0624; EC 3.5.1.16): SHEL_RS01090 (WP_012797402.1, 484 aa)
  N(2)-acetyl-L-ornithine + H2O = L-ornithine + acetate
- CarA, Carbamoylphosphate synthase small subunit (COG0505; EC 6.3.5.5): SHEL_RS06480 (WP_302050495.1, 442 aa)
  hydrogencarbonate + L-glutamine + 2 ATP + H2O = carbamoyl phosphate + L-glutamate + 2 ADP + phosphate + 2 H(+)
- CarB, Carbamoylphosphate synthase large subunit (COG0458; EC 6.3.5.5): SHEL_RS06485 (WP_012798449.1, 1093 aa), SHEL_RS07055 (WP_012798563.1, 423 aa)
  hydrogencarbonate + L-glutamine + 2 ATP + H2O = carbamoyl phosphate + L-glutamate + 2 ADP + phosphate + 2 H(+)
- ArgF, Ornithine carbamoyltransferase (COG0078; EC 2.1.3.3): SHEL_RS00425 (WP_012797269.1, 331 aa), SHEL_RS06150 (WP_012798383.1, 351 aa)
  carbamoyl phosphate + L-ornithine = L-citrulline + phosphate + H(+)
- ArgG, Argininosuccinate synthase (COG0137; EC 6.3.4.5): SHEL_RS13090 (WP_012799756.1, 404 aa)
  L-citrulline + L-aspartate + ATP = 2-(N(omega)-L-arginino)succinate + AMP + diphosphate + H(+)
- ArgH, Argininosuccinate lyase (COG0165; EC 4.3.2.1): SHEL_RS13085 (WP_012799755.1, 466 aa)
  2-(N(omega)-L-arginino)succinate = fumarate + L-arginine
Not found in this genome: ArgA (COG1246), ArgD (COG0160)
